A KEGG organism pathway
Organism: Bradyrhizobium brasilense CB627 (Prokaryotes > Bacteria > Alphaproteobacteria > Bradyrhizobium)
Genes are placed on KEGG's reference pathway by orthology. The organism may not use every step.

Genes:
rocF (QA636_04075): arginase [K01476; EC 3.5.3.1]
QA636_18355: Orn/Lys/Arg decarboxylase N-terminal domain-containing protein [K01581; EC 4.1.1.17]
QA636_38145: type III PLP-dependent enzyme [K01581; EC 4.1.1.17]
petA (QA636_09555): ubiquinol-cytochrome c reductase iron-sulfur subunit [K00411; EC 7.1.1.8]

The pathway described above: Efferocytosis - Bradyrhizobium brasilense CB627
KEGG pathway bbra04148
Class: Cellular Processes > Transport and catabolism
